# Carbohydrate metabolism > plastidial glycolysis

Organism: Vanilla planifolia
Source: MapMan bin assignment (PLAZA 5.0)

Carbohydrate metabolism > plastidial glycolysis > ATP-dependent phosphofructokinase (2):
- HPP92_005774
- HPP92_005817

Carbohydrate metabolism > plastidial glycolysis > fructose-1,6-bisphosphate aldolase (2):
HPP92_019372 HPP92_027364

Carbohydrate metabolism > plastidial glycolysis > triosephosphate isomerase (1):
- HPP92_027728

Carbohydrate metabolism > plastidial glycolysis > phosphoglycerate kinase (1):
HPP92_000848

Carbohydrate metabolism > plastidial glycolysis > phosphoglycerate mutase (2):
HPP92_011234, HPP92_027690

Carbohydrate metabolism > plastidial glycolysis > enolase (1):
- HPP92_021646

Carbohydrate metabolism > plastidial glycolysis > pyruvate kinase (2):
- HPP92_018607
- HPP92_007649

Identifier: 3.12
Parent bin: Carbohydrate metabolism
Child terms with annotated genes: Carbohydrate metabolism > plastidial glycolysis > ATP-dependent phosphofructokinase (2); Carbohydrate metabolism > plastidial glycolysis > fructose-1,6-bisphosphate aldolase (2); Carbohydrate metabolism > plastidial glycolysis > triosephosphate isomerase (1); Carbohydrate metabolism > plastidial glycolysis > phosphoglycerate kinase (1); Carbohydrate metabolism > plastidial glycolysis > phosphoglycerate mutase (2); Carbohydrate metabolism > plastidial glycolysis > enolase (1); Carbohydrate metabolism > plastidial glycolysis > pyruvate kinase (2)
